Thiamine metabolism - Pseudomonas pergaminensis
KEGG pathway ppeg00730
Organism: Pseudomonas pergaminensis (Prokaryotes > Bacteria > other Gammaproteobacteria > Pseudomonas)
Genes are placed on KEGG's reference pathway by orthology. The organism may not use every step.
Only part of this genome's gene assignments is listed here.
Class: Metabolism > Metabolism of cofactors and vitamins

Thiamine biosynthesis, prokaryotes, AIR (+ DXP/glycine) => TMP/TPP (module M00895, partly present):
(1) Sulfur-carrier protein => Adenylyl-[sulfur-carrier protein]. Reaction R07459.
(2) Adenylyl-[sulfur-carrier protein] => Thiocarboxy-[sulfur-carrier protein]. [Enzyme]-S-sulfanylcysteine + Adenylyl-[sulfur-carrier protein] + Reduced acceptor <=> AMP + Thiocarboxy-[sulfur-carrier protein] + [Enzyme]-cysteine + Acceptor (R07461, EC 2.8.1.4). Catalysed by tRNA uracil 4-sulfurtransferase: thiI (KUA23_01740).
(3) New starting compound: Glycine => Iminoglycine. Glycine + Oxygen <=> Iminoglycine + Hydrogen peroxide (R07463, EC 1.4.3.19). Catalysed by glycine oxidase: thiO (KUA23_04105).
(4) 1-Deoxy-D-xylulose 5-phosphate + Iminoglycine + Thiocarboxy-[sulfur-carrier protein] => 2-[(2R,5Z)-2-Carboxy-4-methylthiazol-5(2H)-ylidene]ethyl phosphate. 1-Deoxy-D-xylulose 5-phosphate + Iminoglycine + Thiocarboxy-[sulfur-carrier protein] <=> 2-[(2R,5Z)-2-Carboxy-4-methylthiazol-5(2H)-ylidene]ethyl phosphate + Sulfur-carrier protein + 2 H2O (R10247, EC 2.8.1.10). Catalysed by thiazole synthase: KUA23_28240.
(5) 2-[(2R,5Z)-2-Carboxy-4-methylthiazol-5(2H)-ylidene]ethyl phosphate => 2-(2-Carboxy-4-methylthiazol-5-yl)ethyl phosphate. Reaction R09977.
(6) New starting compound: Aminoimidazole ribotide => 4-Amino-2-methyl-5-(phosphooxymethyl)pyrimidine. Aminoimidazole ribotide + S-Adenosyl-L-methionine <=> 4-Amino-2-methyl-5-(phosphooxymethyl)pyrimidine + 5'-Deoxyadenosine + L-Methionine + Formate + CO (R03472, EC 4.1.99.17). Catalysed by phosphomethylpyrimidine synthase: thiC (KUA23_02520).
(7) 4-Amino-2-methyl-5-(phosphooxymethyl)pyrimidine => 4-Amino-5-hydroxymethyl-2-methylpyrimidine diphosphate. Reaction R04509.
(8) 4-Amino-5-hydroxymethyl-2-methylpyrimidine diphosphate + 2-(2-Carboxy-4-methylthiazol-5-yl)ethyl phosphate => Thiamin monophosphate. 4-Amino-5-hydroxymethyl-2-methylpyrimidine diphosphate + 2-(2-Carboxy-4-methylthiazol-5-yl)ethyl phosphate <=> Thiamin monophosphate + Diphosphate + CO2 (R10712, EC 2.5.1.3). Catalysed by thiamine-phosphate pyrophosphorylase: thiE (KUA23_26300).
(9) Thiamin monophosphate => Thiamin diphosphate. ATP + Thiamin monophosphate <=> ADP + Thiamin diphosphate (R00617, EC 2.7.4.16). Catalysed by thiamine-monophosphate kinase: thiL (KUA23_26670).

Further reactions:
- Thiamin monophosphate => Thiamine. Thiamin monophosphate + H2O <=> Thiamine + Orthophosphate (R02135, EC 3.1.3.100). Catalysed by ribosome biogenesis GTPase / thiamine phosphate phosphatase: rsgA (KUA23_02610).
- 4-Amino-5-hydroxymethyl-2-methylpyrimidine diphosphate + 4-Methyl-5-(2-phosphooxyethyl)thiazole => Thiamin monophosphate. 4-Amino-5-hydroxymethyl-2-methylpyrimidine diphosphate + 4-Methyl-5-(2-phosphooxyethyl)thiazole <=> Diphosphate + Thiamin monophosphate (R03223, EC 2.5.1.3). Catalysed by thiamine-phosphate pyrophosphorylase: thiE.
- Thiamin diphosphate => Thiamin monophosphate. Thiamin diphosphate + H2O <=> Thiamin monophosphate + Orthophosphate (R00615, EC 3.6.1.-). Catalysed by ribosome biogenesis GTPase / thiamine phosphate phosphatase: rsgA.
- Thiamin diphosphate => Thiamin triphosphate. Thiamin diphosphate + ADP <=> Thiamin triphosphate + AMP (R11319, EC 2.7.4.3). Catalysed by adenylate kinase: adk (KUA23_06280).
- D-Glyceraldehyde 3-phosphate + Pyruvate => 1-Deoxy-D-xylulose 5-phosphate. Pyruvate + D-Glyceraldehyde 3-phosphate <=> 1-Deoxy-D-xylulose 5-phosphate + CO2 (R05636, EC 2.2.1.7). Catalysed by 1-deoxy-D-xylulose-5-phosphate synthase: dxs (KUA23_26640).
